One subsystem of EMBL GEMs Pelagibaca bermudensis HTCC2601, a genome-scale metabolic model of Pelagibaca bermudensis HTCC2601: 4 reactions and 3 genes.
The model file names no subsystems; reactions are grouped by the subsystem or pathway that their identifiers have in BiGG, VMH, KEGG or MetaCyc, so a group may be only a fragment of its pathway.

1. Adenylate kinase (d form)
   DAMP + DATP ⇌ 2 DADP  (cytosol)
   Genes: WP_007801130.1

2. Adenylate kinase
   CMP + CTP ⇌ 2 CDP  (cytosol)
   Genes: JF542_RS01030 [WP_007792534_1]

3. Adenylate kinase
   CTP + DCMP ⇌ CDP + DCDP  (cytosol)
   Genes: JF542_RS01030 [WP_007792534_1]

4. Sulfate adenylyltransferase, EC 2.7.7.4
   ATP + H+ + Sulfate → Adenosine 5'-phosphosulfate + Diphosphate  (cytosol)
   Genes: WP_007792513.1

Genes: WP_007801130.1, JF542_RS01030, WP_007792513.1

Subsystem: Nucleotides